Pathway: One carbon pool by folate - Corynebacterium aquatimens
KEGG pathway caqm00670
Organism: Corynebacterium aquatimens (Prokaryotes > Bacteria > Actinomycetota > Corynebacterium)
Projected from a reference pathway through KEGG orthologs, so not all of it need apply to this organism.
Class: Metabolism > Metabolism of cofactors and vitamins

C1-unit interconversion, prokaryotes (module M00140, complete in this genome):
1) Tetrahydrofolate <=> 5,10-Methylenetetrahydrofolate. 5,10-Methylenetetrahydrofolate + Glycine + H2O <=> Tetrahydrofolate + L-Serine (R00945, EC 2.1.2.1). Catalysed by glycine hydroxymethyltransferase: glyA1 (CAQUA_07695).
2) 5,10-Methylenetetrahydrofolate <=> 5,10-Methenyltetrahydrofolate. 5,10-Methylenetetrahydrofolate + NADP+ <=> 5,10-Methenyltetrahydrofolate + NADPH (R01220, EC 1.5.1.5). Catalysed by methylenetetrahydrofolate dehydrogenase (NADP+) / methenyltetrahydrofolate cyclohydrolase: folD (CAQUA_09440).
3) 5,10-Methenyltetrahydrofolate <=> 10-Formyltetrahydrofolate. 5,10-Methenyltetrahydrofolate + H2O <=> 10-Formyltetrahydrofolate + H+ (R01655, EC 3.5.4.9). Catalysed by methylenetetrahydrofolate dehydrogenase (NADP+) / methenyltetrahydrofolate cyclohydrolase: folD.
4) 10-Formyltetrahydrofolate <=> Tetrahydrofolate. Tetrahydrofolate + Formate + ATP <=> ADP + Orthophosphate + 10-Formyltetrahydrofolate (R00943, EC 6.3.4.3). Catalysed by formate--tetrahydrofolate ligase: fhs (CAQUA_05785).

Methionine degradation (module M00035, partly present):
1) L-Methionine => S-Adenosyl-L-methionine. Orthophosphate + Diphosphate + S-Adenosyl-L-methionine <=> ATP + L-Methionine + H2O (R00177, EC 2.5.1.6). Catalysed by S-adenosylmethionine synthetase: metK (CAQUA_05370).
2) S-Adenosyl-L-methionine => S-Adenosyl-L-homocysteine. S-Adenosyl-L-methionine + DNA cytosine <=> S-Adenosyl-L-homocysteine + 5-Methylcytosine in DNA (R04858, EC 2.1.1.37). Catalysed by DNA (cytosine-5)-methyltransferase 1: haeIIIM (CAQUA_07205).
3) S-Adenosyl-L-homocysteine => L-Homocysteine. S-Adenosyl-L-homocysteine + H2O <=> Adenosine + L-Homocysteine (R00192, EC 3.13.2.1). Catalysed by adenosylhomocysteinase: ahcY (CAQUA_09140).
4) L-Serine + L-Homocysteine => L-Cystathionine. Reaction R01290. No gene is listed for this step.

Further reactions:
- Tetrahydrofolate <=> 5,10-Methylenetetrahydrofolate. [Protein]-S8-aminomethyldihydrolipoyllysine + Tetrahydrofolate <=> Dihydrolipoylprotein + 5,10-Methylenetetrahydrofolate + Ammonia (R04125, EC 2.1.2.10). Catalysed by glycine cleavage system T protein (aminomethyltransferase): gcvT (CAQUA_03725).
- 5,10-Methylenetetrahydrofolate <=> Dihydrofolate. dUMP + 5,10-Methylenetetrahydrofolate <=> Dihydrofolate + dTMP (R02101, EC 2.1.1.45). Catalysed by thymidylate synthase: thyA (CAQUA_08375).
- Dihydrofolate <=> Tetrahydrofolate. Tetrahydrofolate + NAD+ <=> Dihydrofolate + NADH + H+ (R00936, EC 1.5.1.3). Catalysed by dihydrofolate reductase: folA2 (CAQUA_08380).
- Dihydrofolate <=> Tetrahydrofolate. Tetrahydrofolate + NADP+ <=> Dihydrofolate + NADPH + H+ (R00939, EC 1.5.1.3). Catalysed by dihydrofolate reductase: folA2.
- 5,10-Methylenetetrahydrofolate <=> Tetrahydrofolate. 5,10-Methylenetetrahydrofolate + dUMP + NADPH + H+ <=> Tetrahydrofolate + dTMP + NADP+ (R06613, EC 2.1.1.148). Catalysed by thymidylate synthase (FAD): thyX (CAQUA_04615).
- 5,10-Methylenetetrahydrofolate => 5-Methyltetrahydrofolate. 5-Methyltetrahydrofolate + NAD+ <=> 5,10-Methylenetetrahydrofolate + NADH + H+ (R07168, EC 1.5.1.54). Catalysed by methylenetetrahydrofolate reductase (NADH): metF (CAQUA_00300).
- 5,10-Methenyltetrahydrofolate => Folinic acid. Folinic acid <=> 5,10-Methenyltetrahydrofolate + H2O (R02300, EC 2.1.2.10). Catalysed by glycine cleavage system T protein (aminomethyltransferase): gcvT.
- Folinic acid => 5,10-Methenyltetrahydrofolate. ATP + Folinic acid + H+ <=> ADP + Orthophosphate + 5,10-Methenyltetrahydrofolate (R02301, EC 6.3.3.2). Catalysed by 5-formyltetrahydrofolate cyclo-ligase: CAQUA_08085.
- 5,10-Methenyltetrahydrofolate => Tetrahydrofolate. 5'-Phosphoribosylglycinamide + 5,10-Methenyltetrahydrofolate + H2O <=> 5'-Phosphoribosyl-N-formylglycinamide + Tetrahydrofolate (R04326, EC 2.1.2.2). Catalysed by phosphoribosylglycinamide formyltransferase 1: purN (CAQUA_08170).
- 10-Formyltetrahydrofolate <=> Tetrahydrofolate. 10-Formyltetrahydrofolate + 5'-Phosphoribosylglycinamide <=> Tetrahydrofolate + 5'-Phosphoribosyl-N-formylglycinamide (R04325, EC 2.1.2.2). Catalysed by phosphoribosylglycinamide formyltransferase 1: purN.
- 10-Formyltetrahydrofolate <=> Tetrahydrofolate. 10-Formyltetrahydrofolate + 1-(5'-Phosphoribosyl)-5-amino-4-imidazolecarboxamide <=> Tetrahydrofolate + 1-(5'-Phosphoribosyl)-5-formamido-4-imidazolecarboxamide (R04560, EC 2.1.2.3). Catalysed by phosphoribosylaminoimidazolecarboxamide formyltransferase / IMP cyclohydrolase: purH (CAQUA_08165).
- Folate => Tetrahydrofolate. Tetrahydrofolate + 2 NAD+ <=> Folate + 2 NADH + 2 H+ (R00937, EC 1.5.1.3). Catalysed by dihydrofolate reductase: folA2.
- Folate => Tetrahydrofolate. Tetrahydrofolate + 2 NADP+ <=> Folate + 2 NADPH + 2 H+ (R00940, EC 1.5.1.3). Catalysed by dihydrofolate reductase: folA2.
- Folate <=> Dihydrofolate. Dihydrofolate + NAD+ <=> Folate + NADH + H+ (R02235, EC 1.5.1.3). Catalysed by dihydrofolate reductase: folA2.
- Folate <=> Dihydrofolate. Dihydrofolate + NADP+ <=> Folate + NADPH + H+ (R02236, EC 1.5.1.3). Catalysed by dihydrofolate reductase: folA2.

Other genes on the map:
- gcvP (CAQUA_03730): Glycine dehydrogenase (decarboxylating) [K00281; EC 1.4.4.2]
- lpd (CAQUA_01170): Dihydrolipoyl dehydrogenase [K00382; EC 1.8.1.4]
- gcvH (CAQUA_03720): Glycine cleavage system H protein [K02437]

Modules complete in this genome:
- Tetrahydrofolate biosynthesis, GTP => THF (M00126)
- C1-unit interconversion, prokaryotes (M00140)
- Glycine cleavage system (M00621)
